5-phospho-alpha-D-ribose 1-diphosphate biosynthesis in Candidatus Pantoea soli

Class: Metabolic intermediate biosynthesis. Proteins placed by automatic annotation (unreviewed entries).

Sub-pathway: 5-phospho-alpha-D-ribose 1-diphosphate from D-ribose 5-phosphate (route I)
Step 1 of 1: ribose-phosphate diphosphokinase (EC 2.7.6.1). Genes: prs (D8B20_10050, A0A437T3Z1)
  D-ribose 5-phosphate + ATP = 5-phospho-alpha-D-ribose 1-diphosphate + AMP + H(+) [RHEA:15609]

Sub-pathway: 5-phospho-alpha-D-ribose 1-diphosphate from D-ribose 5-phosphate (route II)
Step 3 of 3: ribose 1,5-bisphosphate phosphokinase (EC 2.7.4.23). Genes: phnN (D8B20_10765, A0A518XDQ5)
  alpha-D-ribose 1,5-bisphosphate + ATP = 5-phospho-alpha-D-ribose 1-diphosphate + ADP [RHEA:20109]

Not placed at a step:
Member: phosphopentomutase (EC 5.4.2.7). Genes: deoB (D8B20_14475, A0A518XFM1)
  alpha-D-ribose 1-phosphate = D-ribose 5-phosphate [RHEA:18793]
  2-deoxy-alpha-D-ribose 1-phosphate = 2-deoxy-D-ribose 5-phosphate [RHEA:27658]
